Chlorophyll degradation in Corchorus capsularis

Class: Porphyrin-containing compound metabolism. Proteins placed by automatic annotation (unreviewed entries).

Member: chlorophyllase (EC 3.1.1.14). Genes: CCACVL1_27677 (A0A1R3G9E4)
  a chlorophyll + H2O = a chlorophyllide + phytol + H(+) [RHEA:19605]
Other members. Genes: CCACVL1_14923 (A0A1R3I4Y6)
